Glycogen metabolism in Haemonchus placei

Class: Glycan biosynthesis. Proteins placed by automatic annotation (unreviewed entries).

Other members. Genes: HPLM_LOCUS13689 (A0A0N4WQJ1), HPLM_LOCUS19635 (A0A0N4X5K1), HPLM_LOCUS3285 (A0A158QJS1), HPLM_LOCUS6971 (A0A3P7XZA0)
